A KEGG organism pathway
Organism: Carassius auratus (goldfish) (Eukaryotes > Animals > Fishes > Cypriniformes)
Derived from the reference map by orthology, which does not show that the pathway is active here.

Interactions and regulation (reference wiring, genes placed by orthology):
  113059585 [TLR2]/113093059 [TLR2]/113116771 [TLR2] activates rac1b group (rac1b, rac1a, 113050659 [RAC1], 113053272 [RAC1], 113111917 [RAC1]) and the complex of myd88/113099580 [MYD88] + tollip/113051729 [TOLLIP].
  rac1b group activates pik3cd group (pik3cd, pik3cb, pik3r2, pik3r3b, zgc:158659, 113055327 [PIK3CA_B_D], 113065541 [PIK3CA_B_D], 113065620 [PIK3CA_B_D], 113110936 [PIK3CA_B_D], 113039997 [PIK3R1_2_3], 113046111 [PIK3R1_2_3], 113049849 [PIK3R1_2_3], 113083631 [PIK3R1_2_3], 113100537 [PIK3R1_2_3], 113116354 [PIK3R1_2_3]).
  pik3cd group indirectly activates akt3b group (akt3b, akt1, akt2, 113057112 [AKT], 113061850 [AKT], 113076709 [AKT], 113110086 [AKT], 113110125 [AKT], 113112806 [AKT], 113117811 [AKT], 113121267 [AKT]).
  akt3b group indirectly activates 113057632 [NFKB1] group (113057632 [NFKB1], 113113844 [NFKB1], 113080235 [RELA], 113083585 [RELA], 113093139 [RELA], 113105396 [RELA]).
  113057632 [NFKB1] group induces expression of tnfa/113090802 [TNF], 113054665 [IL1B] group (113054665 [IL1B], 113054687 [IL1B], 113110504 [IL1B], 113110505 [IL1B], 113110506 [IL1B], 113110507 [IL1B]), 113062448 [IL6] group (113062448 [IL6], 113069455 [IL6], 113119662 [IL6], 113119663 [IL6]), il12ba group (il12ba, 113046466 [IL12A], 113115444 [IL12A], 113057745 [IL12B], 113057981 [IL12B], 113100347 [IL12B]), cxcl8a group (cxcl8a, 113073198 [IL8], 113073199 [IL8], 113073201 [IL8], 113074218 [IL8], 113079120 [IL8], 113079122 [IL8], 113079125 [IL8], 113079130 [IL8], 113079131 [IL8], 113079144 [IL8], 113079145 [IL8], 113096641 [IL8], 113096690 [IL8], 113096692 [IL8], 113105290 [IL8], 113105291 [IL8], 113105293 [IL8], 113105294 [IL8], 113105911 [IL8], 113105970 [IL8], 113111091 [IL8]), 113043866 [CCL5] and 113079028 [CCL4].
  113062917 [TLR6] binds 113059585 [TLR2]/113093059 [TLR2]/113116771 [TLR2].
  myd88/113099580 [MYD88] activates fadd/113051795 [FADD] and the complex of irak1/113080116 [IRAK1]/113081324 [IRAK1] + irak4/113042977 [IRAK4].
  fadd/113051795 [FADD] activates casp22 group (casp22, casp8l1, casp10, 113050791 [CASP8], 113050793 [CASP8], 113093418 [CASP8]).
  The complex of irak1/113080116 [IRAK1]/113081324 [IRAK1] + irak4/113042977 [IRAK4] activates traf6/113051336 [TRAF6].
  traf6/113051336 [TRAF6] activates 113062779 [MAP3K7]/113121010 [MAP3K7].
  113062779 [MAP3K7]/113121010 [MAP3K7] activates ikbkb/113052773 [IKBKB], 113055995 [MAP2K6] group (113055995 [MAP2K6], 113075496 [MAP2K6], 113111626 [MAP2K6], 113111658 [MAP2K6]) and map2k4a group (map2k4a, map2k4b, 113067838 [MAP2K4], 113101088 [MAP2K4], 113064198 [MAP2K7], 113079021 [MAP2K7], 113098179 [MAP2K7]) by phosphorylation.
  ikbkb/113052773 [IKBKB] phosphorylates 113060787 [NFKBIA] group (113060787 [NFKBIA], 113063031 [NFKBIA], 113117624 [NFKBIA], 113121096 [NFKBIA], 113121166 [NFKBIA]).
  113060787 [NFKBIA] group inhibits 113057632 [NFKB1] group.
  map2k4a group phosphorylates mapk8b group (mapk8b, mapk8a, mapk10, 113038415 [JNK], 113038881 [JNK], 113064006 [JNK], 113112062 [JNK], 113112557 [JNK]).
  mapk8b group phosphorylates june group (june, 113060426 [FOS], 113097315 [FOS], 113097335 [FOS], 113116944 [FOS], 113120645 [FOS], 113120646 [FOS], 113063047 [JUN], 113069861 [JUN], 113121148 [JUN]).
  june group induces expression of tnfa/113090802 [TNF], 113054665 [IL1B] group, 113062448 [IL6] group, il12ba group, cxcl8a group, 113043866 [CCL5] and 113079028 [CCL4].
  113055995 [MAP2K6] group phosphorylates mapk14a group (mapk14a, mapk12a, zgc:171775, 113047963 [P38], 113047964 [P38], 113048526 [P38], 113048528 [P38], 113055097 [P38], 113058295 [P38], 113064191 [P38], 113069393 [P38], 113074136 [P38], 113092486 [P38], 113093289 [P38], 113100762 [P38], 113106988 [P38], 113107629 [P38]).
  mapk14a group activates june group.
  myd88/113099580 [MYD88] activates traf6/113051336 [TRAF6].
  tab1/113095144 [MAP3K7IP1] binds 113037720 [MAP3K7IP2]/113063485 [MAP3K7IP2] and 113062779 [MAP3K7]/113121010 [MAP3K7].
  The complex of ikbkb/113052773 [IKBKB] + 113056969 [IKBKA]/113112701 [IKBKA] + 113069111 [IKBKG]/113094667 [IKBKG] activates 113057632 [NFKB1]/113113844 [NFKB1].
  113057155 [TLR4] group (113057155 [TLR4], 113057156 [TLR4], 113057539 [TLR4], 113112929 [TLR4]) activates myd88/113099580 [MYD88].
  The complex of traf6/113051336 [TRAF6] + 113039554 [RIPK1]/113046192 [RIPK1] activates 113062779 [MAP3K7]/113121010 [MAP3K7].
  113039554 [RIPK1]/113046192 [RIPK1] inhibits traf6/113051336 [TRAF6].
  113056113 [MAP3K8]/113111840 [MAP3K8] inhibits 113057632 [NFKB1]/113113844 [NFKB1].
  113056113 [MAP3K8]/113111840 [MAP3K8] phosphorylates map2k1 group (map2k1, 113061451 [MAP2K1], 113039644 [MAP2K2], 113045154 [MAP2K2], 113045216 [MAP2K2], 113064928 [MAP2K2]).
  map2k1 group phosphorylates mapk1 group (mapk1, 113046952 [ERK], 113047409 [ERK], 113072016 [ERK]).
  mapk1 group activates june group.
  tlr9 activates myd88/113099580 [MYD88].
  myd88/113099580 [MYD88] activates irak1/113080116 [IRAK1]/113081324 [IRAK1].
  tlr8b binds myd88/113099580 [MYD88].
  113098426 [TRAF3] activates the complex of tbk1/113064824 [TBK1] + ikbke.
  The complex of tbk1/113064824 [TBK1] + ikbke activates irf7/113067120 [IRF7] by phosphorylation.
  irf7/113067120 [IRF7] induces expression of ifnphi3 group (ifnphi3, ifnphi1, ifnphi2, 113046550 [IFNA], 113047358 [IFNA], 113047618 [IFNA], 113048238 [IFNA]).
  irak4/113042977 [IRAK4] binds traf6/113051336 [TRAF6].
  irak4/113042977 [IRAK4] activates irak1/113080116 [IRAK1]/113081324 [IRAK1] by phosphorylation.
  irak1/113080116 [IRAK1]/113081324 [IRAK1] activates irf7/113067120 [IRF7] by phosphorylation.
  traf6/113051336 [TRAF6] activates irf7/113067120 [IRF7] by phosphorylation.
  113056969 [IKBKA]/113112701 [IKBKA] phosphorylates irf7/113067120 [IRF7].
  ifnphi3 group activates crfb2.
  crfb2 activates jak1 group (jak1, 113038121 [JAK1], 113046060 [JAK1], 113050563 [JAK1]) and 113049642 [TYK2]/113082925 [TYK2].
  113049642 [TYK2]/113082925 [TYK2] activates the complex of irf9/113072465 [IRF9] + stat2/113050351 [STAT2] + stat1b group (stat1b, 113039565 [STAT1], 113040769 [STAT1], 113053015 [STAT1], 113064788 [STAT1], 113108355 [STAT1]).
  The complex of irf9/113072465 [IRF9] + stat2/113050351 [STAT2] + stat1b group induces expression of 113049178 [CXCL11] group (113049178 [CXCL11], 113050018 [CXCL11], 113050019 [CXCL11], 113078537 [CXCL11]).
  jak1 group activates the complex of irf9/113072465 [IRF9] + stat2/113050351 [STAT2] + stat1b group.
  stat1b group induces expression of 113074896 [CXCL9].

Genes:
  pik3cd (113041468): phosphatidylinositol 4,5-bisphosphate 3-kinase catalytic subunit delta isoform-like [K00922; EC 2.7.1.153]
  zgc:158659 (113041653): phosphatidylinositol 4,5-bisphosphate 3-kinase catalytic subunit alpha isoform-like [K00922; EC 2.7.1.153]
  113055327: phosphatidylinositol 4,5-bisphosphate 3-kinase catalytic subunit alpha isoform-like [K00922; EC 2.7.1.153]
  113065541: phosphatidylinositol 4,5-bisphosphate 3-kinase catalytic subunit delta isoform-like [K00922; EC 2.7.1.153]
  113065620: phosphatidylinositol 4,5-bisphosphate 3-kinase catalytic subunit delta isoform-like [K00922; EC 2.7.1.153]
  113110936: phosphatidylinositol 4,5-bisphosphate 3-kinase catalytic subunit alpha isoform [K00922; EC 2.7.1.153]
  pik3cb (113115353): phosphatidylinositol 4,5-bisphosphate 3-kinase catalytic subunit beta isoform isoform X1 [K00922; EC 2.7.1.153]
  113059151: cathepsin K-like [K01371; EC 3.4.22.38]
  ctsk (113116115): cathepsin K-like [K01371; EC 3.4.22.38]
  113051795: FAS-associated death domain protein [K02373]
  fadd (113106512): FAS-associated death domain protein [K02373]
  113057632: nuclear factor NF-kappa-B p105 subunit [K02580]
  113113844: nuclear factor NF-kappa-B p105 subunit [K02580]
  113039997: phosphoinositide-3-kinase regulatory subunit alpha/beta/delta [K02649]
  pik3r2 (113045905): phosphoinositide-3-kinase regulatory subunit alpha/beta/delta [K02649]
  113046111: phosphoinositide-3-kinase regulatory subunit alpha/beta/delta [K02649]
  113049849: phosphoinositide-3-kinase regulatory subunit alpha/beta/delta [K02649]
  pik3r3b (113050519): phosphoinositide-3-kinase regulatory subunit alpha/beta/delta [K02649]
  113083631: phosphoinositide-3-kinase regulatory subunit alpha/beta/delta [K02649]
  113100537: phosphoinositide-3-kinase regulatory subunit alpha/beta/delta [K02649]
  113116354: phosphoinositide-3-kinase regulatory subunit alpha/beta/delta [K02649]
  113039554: receptor-interacting serine\/threonine-protein kinase 1-like [K02861; EC 2.7.11.1]
  113046192: receptor-interacting serine\/threonine-protein kinase 1-like [K02861; EC 2.7.11.1]
  113090802: tumor necrosis factor-like [K03156]
  tnfa (113120270): tumor necrosis factor-like [K03156]
  113098426: TNF receptor-associated factor 3-like isoform X1 [K03174]
  113051336: TNF receptor-associated factor 6 isoform X1 [K03175; EC 2.3.2.27]
  traf6 (113106240): TNF receptor-associated factor 6-like [K03175; EC 2.3.2.27]
  113061451: dual specificity mitogen-activated protein kinase kinase 1-like [K04368; EC 2.7.12.2]
  map2k1 (113118360): dual specificity mitogen-activated protein kinase kinase 1 [K04368; EC 2.7.12.2]
  113039644: dual specificity mitogen-activated protein kinase kinase 2 [K04369; EC 2.7.12.2]
  113045154: dual specificity mitogen-activated protein kinase kinase 2-like [K04369; EC 2.7.12.2]
  113045216: dual specificity mitogen-activated protein kinase kinase 2-like [K04369; EC 2.7.12.2]
  113064928: dual specificity mitogen-activated protein kinase kinase 2-like [K04369; EC 2.7.12.2]
  113046952: mitogen-activated protein kinase 1-like [K04371; EC 2.7.11.24]
  113047409: mitogen-activated protein kinase 1-like [K04371; EC 2.7.11.24]
  mapk1 (113068089): mitogen-activated protein kinase 1-like [K04371; EC 2.7.11.24]
  113072016: mitogen-activated protein kinase 1 [K04371; EC 2.7.11.24]
  113060426: proto-oncogene protein c-fos [K04379]
  113097315: proto-oncogene protein c-fos [K04379]
  113097335: proto-oncogene protein c-fos [K04379]
  113116944: proto-oncogene protein c-fos [K04379]
  113120645: proto-oncogene protein c-fos [K04379]
  113120646: proto-oncogene protein c-fos [K04379]
  rac1b (113047578): ras-related C3 botulinum toxin substrate 1 [K04392]
  113050659: ras-related C3 botulinum toxin substrate 1-like [K04392]
  113053272: ras-related C3 botulinum toxin substrate 1-like [K04392]
  rac1a (113056320): ras-related C3 botulinum toxin substrate 1-like [K04392]
  113111917: ras-related C3 botulinum toxin substrate 1-like [K04392]
  casp22 (113048839): caspase-7-like [K04398; EC 3.4.22.61]
  113050791: caspase-8-like [K04398; EC 3.4.22.61]
  113050793: caspase-8-like [K04398; EC 3.4.22.61]
  113093418: caspase-8-like [K04398; EC 3.4.22.61]
  casp8l1 (113093474): caspase-8-like isoform X1 [K04398; EC 3.4.22.61]
  casp10 (113108941): caspase-8-like [K04398; EC 3.4.22.61]
  tab1 (113089857): TAK1-binding protein 1 [K04403]
  113095144: TAK1-binding protein 1 [K04403]
  113037720: TAK1-binding protein 2 [K04404]
  113063485: TAK1-binding protein 2 [K04404]
  113056113: mitogen-activated protein kinase kinase kinase 8-like [K04415; EC 2.7.11.25]
  113111840: mitogen-activated protein kinase kinase kinase 8-like [K04415; EC 2.7.11.25]
  113062779: mitogen-activated protein kinase kinase kinase 7-like isoform X1 [K04427; EC 2.7.11.25]
  113121010: mitogen-activated protein kinase kinase kinase 7-like isoform X1 [K04427; EC 2.7.11.25]
  map2k4a (113055203): dual specificity mitogen-activated protein kinase kinase 4 isoform X1 [K04430; EC 2.7.12.2]
  113067838: dual specificity mitogen-activated protein kinase kinase 4-like isoform X1 [K04430; EC 2.7.12.2]
  113101088: dual specificity mitogen-activated protein kinase kinase 4-like isoform X1 [K04430; EC 2.7.12.2]
  map2k4b (113112012): dual specificity mitogen-activated protein kinase kinase 4-like isoform X1 [K04430; EC 2.7.12.2]
  113064198: dual specificity mitogen-activated protein kinase kinase 7-like isoform X1 [K04431; EC 2.7.12.2]
  113079021: dual specificity mitogen-activated protein kinase kinase 7-like isoform X1 [K04431; EC 2.7.12.2]
  113098179: dual specificity mitogen-activated protein kinase kinase 7-like isoform X1 [K04431; EC 2.7.12.2]
  113055995: dual specificity mitogen-activated protein kinase kinase 6 [K04433; EC 2.7.12.2]
  113075496: dual specificity mitogen-activated protein kinase kinase 6-like [K04433; EC 2.7.12.2]
  113111626: dual specificity mitogen-activated protein kinase kinase 6-like isoform X1 [K04433; EC 2.7.12.2]
  113111658: dual specificity mitogen-activated protein kinase kinase 6-like isoform X1 [K04433; EC 2.7.12.2]
  113038415: mitogen-activated protein kinase 9-like isoform X1 [K04440; EC 2.7.11.24]
  113038881: mitogen-activated protein kinase 10-like isoform X1 [K04440; EC 2.7.11.24]
  mapk8b (113056448): mitogen-activated protein kinase 8 isoform X1 [K04440; EC 2.7.11.24]
  mapk8a (113056870): mitogen-activated protein kinase 8B isoform X1 [K04440; EC 2.7.11.24]
  113064006: mitogen-activated protein kinase 9-like isoform X1 [K04440; EC 2.7.11.24]
  mapk10 (113064388): mitogen-activated protein kinase 10 isoform X1 [K04440; EC 2.7.11.24]
  113112062: mitogen-activated protein kinase 8-like isoform X1 [K04440; EC 2.7.11.24]
  113112557: mitogen-activated protein kinase 8B isoform X1 [K04440; EC 2.7.11.24]
  zgc:171775 (113041113): mitogen-activated protein kinase 14A-like [K04441; EC 2.7.11.24]
  113047963: mitogen-activated protein kinase 12-like [K04441; EC 2.7.11.24]
  113047964: mitogen-activated protein kinase 11-like isoform X1 [K04441; EC 2.7.11.24]
  113048526: mitogen-activated protein kinase 12-like [K04441; EC 2.7.11.24]
  113048528: mitogen-activated protein kinase 11-like isoform X1 [K04441; EC 2.7.11.24]
  113055097: mitogen-activated protein kinase 14B-like isoform X1 [K04441; EC 2.7.11.24]
  113058295: mitogen-activated protein kinase 11-like [K04441; EC 2.7.11.24]
  113064191: mitogen-activated protein kinase 11-like isoform X1 [K04441; EC 2.7.11.24]
  113069393: mitogen-activated protein kinase 14B isoform X1 [K04441; EC 2.7.11.24]
  113074136: mitogen-activated protein kinase 13-like [K04441; EC 2.7.11.24]
  mapk14a (113076476): mitogen-activated protein kinase 14A isoform X1 [K04441; EC 2.7.11.24]
  113092486: mitogen-activated protein kinase 14A-like [K04441; EC 2.7.11.24]
  113093289: mitogen-activated protein kinase 12-like [K04441; EC 2.7.11.24]
  113100762: mitogen-activated protein kinase 14A-like isoform X1 [K04441; EC 2.7.11.24]
  113106988: mitogen-activated protein kinase 13-like [K04441; EC 2.7.11.24]
  113107629: mitogen-activated protein kinase 14A-like isoform X1 [K04441; EC 2.7.11.24]
  mapk12a (113118260): mitogen-activated protein kinase 12 [K04441; EC 2.7.11.24]
  113063047: transcription factor AP-1 [K04448]
  113069861: transcription factor AP-1 [K04448]
  june (113070627): transcription factor AP-1 [K04448]
  113121148: transcription factor AP-1 [K04448]
  113057112: RAC-gamma serine\/threonine-protein kinase [K04456; EC 2.7.11.1]
  akt3b (113059652): RAC-gamma serine\/threonine-protein kinase-like [K04456; EC 2.7.11.1]
  113061850: RAC-beta serine\/threonine-protein kinase [K04456; EC 2.7.11.1]
  113076709: RAC-gamma serine\/threonine-protein kinase-like [K04456; EC 2.7.11.1]
  113110086: RAC-beta serine\/threonine-protein kinase-like isoform X1 [K04456; EC 2.7.11.1]
  113110125: RAC-beta serine\/threonine-protein kinase-like isoform X1 [K04456; EC 2.7.11.1]
  113112806: RAC-gamma serine\/threonine-protein kinase-like [K04456; EC 2.7.11.1]
  akt1 (113117798): RAC-alpha serine\/threonine-protein kinase-like [K04456; EC 2.7.11.1]
  113117811: RAC-alpha serine\/threonine-protein kinase-like [K04456; EC 2.7.11.1]
  akt2 (113118592): RAC-beta serine\/threonine-protein kinase-like [K04456; EC 2.7.11.1]
  113121267: RAC-alpha serine\/threonine-protein kinase [K04456; EC 2.7.11.1]
  113056969: inhibitor of nuclear factor kappa-B kinase subunit alpha-like [K04467; EC 2.7.11.10]
  113112701: inhibitor of nuclear factor kappa-B kinase subunit alpha [K04467; EC 2.7.11.10]
  113054665: interleukin-1 beta-like [K04519]
  113054687: interleukin-1 beta-like [K04519]
  113110504: interleukin-1 beta-like [K04519]
  113110505: interleukin-1 beta-like [K04519]
  113110506: interleukin-1 beta-like isoform X1 [K04519]
  113110507: interleukin-1 beta-like [K04519]
  113072465: interferon regulatory factor 8-like [K04693]
  irf9 (113112118): interferon regulatory factor 8-like [K04693]
  myd88 (113066302): myeloid differentiation primary response protein MyD88 [K04729]
  113099580: myeloid differentiation primary response protein MyD88 [K04729]
  113080116: interleukin-1 receptor-associated kinase 1-like isoform X1 [K04730; EC 2.7.11.1]
  113081324: interleukin-1 receptor-associated kinase 1-like isoform X1 [K04730; EC 2.7.11.1]
  irak1 (113107031): interleukin-1 receptor-associated kinase 1-like [K04730; EC 2.7.11.1]
  113042977: interleukin-1 receptor-associated kinase 4-like isoform X1 [K04733; EC 2.7.11.1]
  irak4 (113042987): interleukin-1 receptor-associated kinase 4-like isoform X1 [K04733; EC 2.7.11.1]
  113060787: NF-kappa-B inhibitor alpha [K04734]
  113063031: NF-kappa-B inhibitor alpha [K04734]
  113117624: NF-kappa-B inhibitor alpha [K04734]
  113121096: NF-kappa-B inhibitor alpha [K04734]
  113121166: NF-kappa-B inhibitor alpha [K04734]
  113080235: transcription factor p65 [K04735]
  113083585: transcription factor p65 [K04735]
  113093139: transcription factor p65 [K04735]
  113105396: transcription factor p65 [K04735]
  crfb2 (113109169): interferon receptor 2 [K05131]
  bpifcl (113053575): lipopolysaccharide-binding protein-like [K05399]
  tlr3 (113107216): toll-like receptor 3 [K05401]
  113051729: toll-interacting protein-like isoform X1 [K05402]
  tollip (113106394): toll-interacting protein isoform X1 [K05402]
  113062448: uncharacterized protein LOC113062448 [K05405]
  113069455: uncharacterized protein LOC113069455 isoform X1 [K05405]
  113119662: interleukin-6-like [K05405]
  113119663: interleukin-6-like [K05405]
  113046466: uncharacterized protein LOC113046466 [K05406]
  113115444: interleukin-12 subunit alpha-like [K05406]
  tbk1 (113048480): serine\/threonine-protein kinase TBK1-like [K05410; EC 2.7.11.10]
  113064824: serine\/threonine-protein kinase TBK1-like isoform X1 [K05410; EC 2.7.11.10]
  ifnphi3 (113041692): interferon alpha-13-like [K05414]
  113046550: interferon alpha-17-like [K05414]
  ifnphi1 (113046692): interferon a3-like isoform X1 [K05414]
  113047358: interferon alpha-1-like [K05414]
  113047618: interferon alpha-17-like [K05414]
  113048238: interferon a3-like isoform X1 [K05414]
  ifnphi2 (113054007): interferon alpha-13-like [K05414]
  113074896: C-X-C motif chemokine 9-like [K05416]
  113057745: interleukin-12 subunit beta-like [K05425]
  113057981: interleukin-12 subunit beta-like isoform X1 [K05425]
  113100347: interleukin-12 subunit beta-like [K05425]
  il12ba (113114494): interleukin-12 subunit beta [K05425]
  113052773: inhibitor of nuclear factor kappa-B kinase subunit beta-like isoform X1 [K07209; EC 2.7.11.10]
  ikbkb (113106968): inhibitor of nuclear factor kappa-B kinase subunit beta-like [K07209; EC 2.7.11.10]
  113069111: inhibitor of nuclear factor kappa-B kinase subunit gamma [K07210]
  113094667: inhibitor of nuclear factor kappa-B kinase subunit gamma [K07210]
  ikbke (113111232): inhibitor of nuclear factor kappa-B kinase subunit epsilon [K07211; EC 2.7.11.10]
  irf7 (113043606): interferon regulatory factor 7 [K09447]
  113067120: interferon regulatory factor 7 [K09447]
  cxcl8a (113044779): interleukin-8-like [K10030]
  113073198: interleukin-8-like [K10030]
  113073199: permeability factor 2-like [K10030]
  113073201: interleukin-8-like [K10030]
  113074218: interleukin-8-like [K10030]
  113079120: interleukin-8-like [K10030]
  113079122: interleukin-8-like [K10030]
  113079125: interleukin-8-like [K10030]
  113079130: interleukin-8-like [K10030]
  113079131: interleukin-8-like [K10030]
  113079144: interleukin-8-like [K10030]
  113079145: interleukin-8-like [K10030]
  113096641: permeability factor 2-like [K10030]
  113096690: interleukin-8-like [K10030]
  113096692: interleukin-8-like [K10030]
  113105290: interleukin-8-like [K10030]
  113105291: interleukin-8-like [K10030]
  113105293: interleukin-8-like [K10030]
  113105294: interleukin-8-like [K10030]
  113105911: interleukin-8-like isoform X1 [K10030]
  113105970: interleukin-8-like [K10030]
  113111091: interleukin-8-like [K10030]
  113059585: toll-like receptor 2 [K10159]
  113093059: toll-like receptor 2 type-2 isoform X1 [K10159]
  113116771: toll-like receptor 6 [K10159]
  113057155: toll-like receptor 4 isoform X1 [K10160]
  113057156: toll-like receptor 4 isoform X1 [K10160]
  113057539: toll-like receptor 4 [K10160]
  113112929: toll-like receptor 4 [K10160]
  tlr9 (113107859): toll-like receptor 9 [K10161]
  113062917: toll-like receptor 6 [K10169]
  tlr8b (113110277): toll-like receptor 8 [K10170]
  113038121: tyrosine-protein kinase JAK1-like [K11217; EC 2.7.10.2]
  113046060: tyrosine-protein kinase JAK1-like [K11217; EC 2.7.10.2]
  113050563: tyrosine-protein kinase JAK1 [K11217; EC 2.7.10.2]
  jak1 (113100073): tyrosine-protein kinase JAK1 [K11217; EC 2.7.10.2]
  113049642: non-receptor tyrosine-protein kinase TYK2-like isoform X1 [K11219; EC 2.7.10.2]
  113082925: non-receptor tyrosine-protein kinase TYK2-like [K11219; EC 2.7.10.2]
  113039565: signal transducer and activator of transcription 1-alpha/beta-like isoform X1 [K11220]
  113040769: signal transducer and activator of transcription 1-alpha/beta-like [K11220]
  113053015: signal transducer and activator of transcription 1-like [K11220]
  113064788: signal transducer and activator of transcription 1-alpha/beta-like [K11220]
  113108355: signal transducer and activator of transcription 1-alpha/beta-like isoform X1 [K11220]
  stat1b (113108356): signal transducer and activator of transcription 1-like [K11220]
  113050351: signal transducer and activator of transcription 1-alpha/beta-like isoform X1 [K11221]
  stat2 (113094065): signal transducer and activator of transcription 1-alpha/beta-like isoform X1 [K11221]
  113043866: C-C motif chemokine 5-like [K12499]
  113049178: C-X-C motif chemokine 11-6-like [K12672]
  113050018: C-X-C motif chemokine 11-6-like [K12672]
  113050019: C-X-C motif chemokine 11-6-like [K12672]
  113078537: C-X-C motif chemokine 11-6-like [K12672]
  113079028: C-C motif chemokine 4 [K12964]

Name of this pathway: Toll-like receptor signaling pathway - Carassius auratus (goldfish)
KEGG pathway caua04620
Class: Organismal Systems > Immune system
